One subsystem of EMBL GEMs Gynuella sunshinyii YC6258, a genome-scale metabolic model of Gynuella sunshinyii YC6258: 12 reactions and 18 genes.
The model file names no subsystems; reactions are grouped by the subsystem or pathway that their identifiers have in BiGG, VMH, KEGG or MetaCyc, so a group may be only a fragment of its pathway.

reaction | equation | compartment | EC | gene rule | PMID
Aspartate-semialdehyde dehydrogenase | L-Aspartate 4-semialdehyde + Nicotinamide adenine dinucleotide phosphate + Phosphate ⇌ 4-Phospho-L-aspartate + H+ + Nicotinamide adenine dinucleotide phosphate - reduced | cytosol | 1.2.1.11 | WP_044617394.1 | -
Aspartate kinase | L-Aspartate + ATP ⇌ 4-Phospho-L-aspartate + ADP | cytosol | 2.7.2.4 | WP_044617084.1 or WP_044617491.1 | -
L-allo-threonine dehydrogenase | L-Allo-threonine + Nicotinamide adenine dinucleotide phosphate ⇌ L-2-Amino-3-oxobutanoate + H+ + Nicotinamide adenine dinucleotide phosphate - reduced | cytosol | 1.1.1.381 | WP_044617418.1 or WP_082070694.1 | -
Dihydrodipicolinate synthase | L-Aspartate 4-semialdehyde + Pyruvate → 2,3-Dihydrodipicolinate + H+ + 2 H2O | cytosol | - | WP_044617130.1 or WP_044618542.1 | -
Dihydrodipicolinate reductase (NADPH) | 2,3-Dihydrodipicolinate + H+ + Nicotinamide adenine dinucleotide phosphate - reduced → Nicotinamide adenine dinucleotide phosphate + 2,3,4,5-Tetrahydrodipicolinate | cytosol | 1.3.1.26 | WP_044619255.1 | -
Tetrahydrodipicolinate succinylase | H2O + Succinyl-CoA + 2,3,4,5-Tetrahydrodipicolinate → Coenzyme A + N-Succinyl-2-L-amino-6-oxoheptanedioate | cytosol | 2.3.1.117 | WP_044616179.1 or WP_044617158.1 | -
Succinyldiaminopimelate transaminase | 2-Oxoglutarate + N-Succinyl-LL-2,6-diaminoheptanedioate ⇌ L-Glutamate + N-Succinyl-2-L-amino-6-oxoheptanedioate | cytosol | 2.6.1.17 | WP_044617160.1 or WP_044619337.1 | -
Homoserine kinase | ATP + L-Homoserine → ADP + H+ + O-Phospho-L-homoserine | cytosol | 2.7.1.39 | WP_052830062.1 | -
Threonine synthase | H2O + O-Phospho-L-homoserine → Phosphate + L-Threonine | cytosol | 4.2.3.1 | WP_044617002.1 | -
Succinyl-diaminopimelate desuccinylase | H2O + N-Succinyl-LL-2,6-diaminoheptanedioate → LL-2,6-Diaminoheptanedioate + Succinate | cytosol | 3.5.1.18 | WP_044618686.1 | -
Diaminopimelate epimerase | LL-2,6-Diaminoheptanedioate ⇌ Meso-2,6-Diaminoheptanedioate | cytosol | 5.1.1.7 | WP_044616036.1 | -
Diaminopimelate decarboxylase | Meso-2,6-Diaminoheptanedioate + H+ → CO2 + L-Lysine | cytosol | 4.1.1.20 | WP_044616037.1 or WP_044616510.1 | -

Subsystem: Threonine and Lysine Metabolism